Pathway: Oxidative phosphorylation - Mycolicibacterium wolinskyi str. Jessa 2025
KEGG pathway mwj00190
Organism: Mycolicibacterium wolinskyi str. Jessa 2025
The steps and any description are KEGG's general ones. This genome's genes are matched to them by orthology.
Only part of this genome's gene assignments is listed here.
Class: Metabolism > Energy metabolism

[Reactions]
* Succinate + Quinone => Fumarate + Hydroquinone. Quinone + Succinate <=> Hydroquinone + Fumarate (R02164, EC 1.3.5.1). Catalysed by succinate dehydrogenase flavoprotein subunit: frdA (ACOI2T_06070).
* Ubiquinone + NADH + H+ => Ubiquinol + NAD+. Ubiquinone + NADH + H+ + 4 H+ <=> Ubiquinol + NAD+ + 4 H+ (R11945, EC 7.1.1.2). Catalysed by NADH-quinone oxidoreductase subunit D: nuoD (ACOI2T_25615); NADH-quinone oxidoreductase subunit F: nuoF (ACOI2T_25625); NADH-quinone oxidoreductase subunit H: nuoH (ACOI2T_25635); NADH-quinone oxidoreductase subunit I: nuoI (ACOI2T_25640); NADH-quinone oxidoreductase subunit L: nuoL (ACOI2T_25655); NADH-quinone oxidoreductase subunit N: nuoN (ACOI2T_25665).

[Other genes on the map]
* atpA (ACOI2T_10460): F-type H+/Na+-transporting ATPase subunit alpha [K02111; EC 7.1.2.2, 7.2.2.1]
* atpD (ACOI2T_10470): F-type H+/Na+-transporting ATPase subunit beta [K02112; EC 7.1.2.2, 7.2.2.1]
* ACOI2T_13925: ubiquinol-cytochrome c reductase iron-sulfur subunit [K03890; EC 7.1.1.8]
* ppk2 (ACOI2T_31500): polyphosphate kinase [K22468; EC 2.7.4.34]

[Modules complete in this genome]
* NADH:quinone oxidoreductase, prokaryotes (M00144)
* Cytochrome bc1 complex respiratory unit (M00151)
* F-type ATPase, prokaryotes and chloroplasts (M00157)
